Thiamine diphosphate biosynthesis in Aegotheles bennettii

Class: Cofactor biosynthesis. Proteins placed by automatic annotation (unreviewed entries).

Sub-pathway: thiamine diphosphate from thiamine
Step 1 of 1. Genes: Tpk1 (AEGBEN_R12149, A0A7K6TWI9)
  thiamine + UTP = thiamine diphosphate + UMP + H(+) [RHEA:79423]
